# Pentose and glucuronate interconversions - Xanthomonas oryzae pv. oryzicola BLS256
KEGG pathway xor00040
Organism: Xanthomonas oryzae pv. oryzicola BLS256 (Prokaryotes > Bacteria > other Gammaproteobacteria > Xanthomonas)
Genes are placed on KEGG's reference pathway by orthology. The organism may not use every step.
Class: Metabolism > Carbohydrate metabolism

## Glucuronate degradation, glucuronate => pyruvate + glyceraldehyde-3P (module M00061, complete in this genome)
1. D-Glucuronate <=> D-Fructuronate (R01482, EC 5.3.1.12). Catalysed by glucuronate isomerase: uxaC (XOC_4583).
2. D-Fructuronate <=> D-Mannonate. D-Mannonate + NAD+ <=> D-Fructuronate + NADH + H+ (R02454, EC 1.1.1.57). Catalysed by fructuronate reductase: uxuB (XOC_4465).
3. D-Mannonate <=> 2-Dehydro-3-deoxy-D-gluconate. D-Mannonate <=> 2-Dehydro-3-deoxy-D-gluconate + H2O (R05606, EC 4.2.1.8). Catalysed by mannonate dehydratase: XOC_4468.
4. 2-Dehydro-3-deoxy-D-gluconate <=> 2-Dehydro-3-deoxy-6-phospho-D-gluconate. ATP + 2-Dehydro-3-deoxy-D-gluconate <=> ADP + 2-Dehydro-3-deoxy-6-phospho-D-gluconate (R01541, EC 2.7.1.45). Catalysed by 2-dehydro-3-deoxygluconokinase: XOC_0170.
5. 2-Dehydro-3-deoxy-6-phospho-D-gluconate <=> Pyruvate + D-Glyceraldehyde 3-phosphate. 2-Dehydro-3-deoxy-6-phospho-D-gluconate <=> D-Glyceraldehyde 3-phosphate + Pyruvate (R05605, EC 4.1.2.14). Catalysed by 2-dehydro-3-deoxyphosphogluconate aldolase / (4S)-4-hydroxy-2-oxoglutarate aldolase: XOC_2611.

## Further reactions
  UDP-glucose <=> UDP-glucuronate. UDP-glucose + H2O + 2 NAD+ <=> UDP-glucuronate + 2 NADH + 2 H+ (R00286, EC 1.1.1.22). Catalysed by UDPglucose 6-dehydrogenase: XOC_1774.
  D-Xylulose <=> D-Xylulose 5-phosphate. ATP + D-Xylulose <=> ADP + D-Xylulose 5-phosphate (R01639, EC 2.7.1.17). Catalysed by xylulokinase: xylB (XOC_2160).
  Pectate => Digalacturonate. Pectate + H2O <=> Digalacturonate + Pectate (R02360, EC 3.2.1.15). Catalysed by polygalacturonase: XOC_2128.
  D-Glucose 1-phosphate => UDP-glucose. UTP + D-Glucose 1-phosphate <=> Diphosphate + UDP-glucose (R00289, EC 2.7.7.9). Catalysed by UTP--glucose-1-phosphate uridylyltransferase: XOC_2687.
  D-Galacturonate <=> D-Tagaturonate (R01983, EC 5.3.1.12). Catalysed by glucuronate isomerase: uxaC.
  2,5-Dioxopentanoate => 2-Oxoglutarate. 2,5-Dioxopentanoate + NADP+ + H2O <=> 2-Oxoglutarate + NADPH + H+ (R00264, EC 1.2.1.26). Catalysed by 2,5-dioxopentanoate dehydrogenase: XOC_1910.
  D-Xylose <=> D-Xylulose (R01432, EC 5.3.1.5). Catalysed by xylose isomerase: xylA (XOC_2161), xylA (XOC_4474).
  Pectate => D-Galacturonate. Pectate + H2O <=> D-Galacturonate + Pectate (R01982, EC 3.2.1.15). Catalysed by polygalacturonase: XOC_2128.
  Pectate => 4-(4-Deoxy-alpha-D-gluc-4-enuronosyl)-D-galacturonate. Pectate <=> 4-(4-Deoxy-alpha-D-gluc-4-enuronosyl)-D-galacturonate + Pectate (R02361, EC 4.2.2.2). Catalysed by pectate lyase: pel (XOC_3823).
  5-Dehydro-4-deoxy-D-glucuronate <=> (4S)-4,6-Dihydroxy-2,5-dioxohexanoate (R04383, EC 5.3.1.17). Catalysed by 4-deoxy-L-threo-5-hexosulose-uronate ketol-isomerase: XOC_0256.
  D-Ribulose 5-phosphate <=> D-Xylulose 5-phosphate (R01529, EC 5.1.3.1). Catalysed by ribulose-phosphate 3-epimerase: rpe (XOC_4214).

## Modules complete in this genome
  Glucuronate degradation, glucuronate => pyruvate + glyceraldehyde-3P (M00061)
